Organism: Gossypium hirsutum
Source: MapMan bin assignment (PLAZA 5.0)

Origin recognition complex (15):
Gohir.A01G134350, Gohir.A02G125300, Gohir.A07G052500, Gohir.A08G013660, Gohir.A08G223448, Gohir.A11G089700, Gohir.A11G326200, Gohir.A13G000300, Gohir.A13G074000, Gohir.D03G055100, Gohir.D08G024200, Gohir.D11G094000, Gohir.D11G345100, Gohir.D13G001900, Gohir.D13G074100

MCM replicative helicase complex (21):
Gohir.D02G106100 Gohir.D08G197900 Gohir.D13G114400 Gohir.A10G039500 Gohir.D13G029400 Gohir.A08G179300 Gohir.A13G185700 Gohir.D05G152200 Gohir.D10G040300 Gohir.A03G086700 Gohir.A05G149600 Gohir.D11G114800 Gohir.A13G007600 Gohir.D13G007700 Gohir.A09G002700 Gohir.D13G192200 Gohir.D09G002500 Gohir.A11G109800 Gohir.D02G240100 Gohir.A03G218100 Gohir.A13G031400

Helicase auxiliary factor (4):
Gohir.A07G211800, Gohir.A11G129800, Gohir.D07G218000, Gohir.D11G135500

Helicase loading factor (2):
Gohir.D03G117100, Gohir.A03G050300

Topoisomerase (4):
Gohir.A04G011200, Gohir.A11G277900, Gohir.D05G377000, Gohir.D11G288000

Topoisomerase (2):
Gohir.A10G219600, Gohir.D10G229100

Chromatin stabilizing factor (2):
Gohir.D11G232200, Gohir.A11G230400

MapMan bin: Cell cycle organisation > DNA replication > preinitiation
Identifier: 13.2.1
Parent bin: Cell cycle organisation > DNA replication
Child terms with annotated genes: Cell cycle organisation > DNA replication > preinitiation > origin recognition complex (15); Cell cycle organisation > DNA replication > preinitiation > MCM replicative DNA helicase complex (21); Cell cycle organisation > DNA replication > preinitiation > helicase auxiliary factor (CDT1) (4); Cell cycle organisation > DNA replication > preinitiation > helicase loading factor (CDC6) (2); Cell cycle organisation > DNA replication > preinitiation > DNA topoisomerase (TOP1) (4); Cell cycle organisation > DNA replication > preinitiation > DNA topoisomerase (TOP2) (2); Cell cycle organisation > DNA replication > preinitiation > chromatin stabilizing factor (TSK) (2)
